# Solute transport > carrier-mediated transport > CPA superfamily > CPA-1 family > proton:lithium/sodium cation antiporter (SOS1)

Organism: Zea mays
Source: MapMan bin assignment (MapMan store resource 537)

Genes assigned to this bin (1):
- LOC100383969 (uncharacterized LOC100383969)

Identifier: 24.2.8.1.2
Parent bin: Solute transport > carrier-mediated transport > CPA superfamily > CPA-1 family
